# Pentose and glucuronate interconversions - Caldimonas brevitalea
KEGG pathway pbh00040
Organism: Caldimonas brevitalea (Prokaryotes > Bacteria > Betaproteobacteria > Caldimonas)
Genes are placed on KEGG's reference pathway by orthology. The organism may not use every step.
Class: Metabolism > Carbohydrate metabolism

Reactions:
- UDP-glucose <=> UDP-glucuronate. UDP-glucose + H2O + 2 NAD+ <=> UDP-glucuronate + 2 NADH + 2 H+ (R00286, EC 1.1.1.22). Catalysed by UDPglucose 6-dehydrogenase: AAW51_1238.
- D-Xylulose <=> D-Xylulose 5-phosphate. ATP + D-Xylulose <=> ADP + D-Xylulose 5-phosphate (R01639, EC 2.7.1.17). Catalysed by xylulokinase: xylB (AAW51_1994).
- D-Glucose 1-phosphate => UDP-glucose. UTP + D-Glucose 1-phosphate <=> Diphosphate + UDP-glucose (R00289, EC 2.7.7.9). Catalysed by UTP--glucose-1-phosphate uridylyltransferase: AAW51_3842, AAW51_3870.
- D-Xylonolactone <=> D-Xylonate. D-Xylonolactone + H2O <=> D-Xylonate (R02427, EC 3.1.1.110). Catalysed by xylono-1,5-lactonase: AAW51_0546.
- 2,5-Dioxopentanoate => 2-Oxoglutarate. 2,5-Dioxopentanoate + NAD+ + H2O <=> 2-Oxoglutarate + NADH + H+ (R11768, EC 1.2.1.-). Catalysed by alpha-ketoglutaric semialdehyde dehydrogenase: AAW51_4403.
- D-Ribulose 5-phosphate <=> D-Xylulose 5-phosphate (R01529, EC 5.1.3.1). Catalysed by ribulose-phosphate 3-epimerase: rpe (AAW51_4948).
- D-Ribulose 1-phosphate <=> Glycerone phosphate + Glycolaldehyde (R12696, EC 4.1.2.17). Catalysed by L-fuculose-phosphate aldolase: AAW51_0209.
- D-Arabitol <=> D-Xylulose. D-Arabitol + NAD+ <=> D-Xylulose + NADH + H+ (R05604, EC 1.1.1.11). Catalysed by D-arabinitol 4-dehydrogenase: dalD (AAW51_0169).
